UDP-alpha-D-glucuronate biosynthesis in Leucosporidium creatinivorum

Class: Nucleotide-sugar biosynthesis. Proteins placed by automatic annotation (unreviewed entries).

Sub-pathway: UDP-alpha-D-glucuronate from UDP-alpha-D-glucose
Step 1 of 1: UDP-glucose 6-dehydrogenase (EC 1.1.1.22). Genes: BCR35DRAFT_10217 (A0A1Y2G4K7)
  UDP-alpha-D-glucose + 2 NAD(+) + H2O = UDP-alpha-D-glucuronate + 2 NADH + 3 H(+) [RHEA:23596]
